Retinol metabolism in Halobacillus ihumii
Subsystem of 2686092.3 (emmamglass/ProbioticsAndWomensHealth), a genome-scale metabolic model of Halobacillus ihumii. It holds 3 reactions and 8 genes.
The model file names no subsystems; reactions are grouped by the subsystem or pathway that their identifiers have in BiGG, VMH, KEGG or MetaCyc, so a group may be only a fragment of its pathway.
Identifiers like bbr:BB0342 are KEGG genes, often of other species, which seem to stand in for this genome's matching genes.

1. Retinol Dehydrogenase, EC 1.1.1.1, 1.1.1.105
   Retinol + NAD <-> Retinal + NADH + H+  (cytosol)
   Genes: bbr:BB0342 or efd:EFD32_0104 or bmd:BMD_3612 or bmyc:DJ92_1658 or hli:HLI_07325 or btk:BT9727_3273 or bco:Bcell_3340

2. Retinol: Nadp+ Oxidoreductase, EC 1.1.1.-, 1.1.1.300
   NADP + Retinol <-> NADPH + H+ + Retinal  (cytosol)
   Genes: sale:EPH95_01645

3. rxn11894, EC 1.1.1.-
   9-cis-Retinol + NADP <-> 9-cis-Retinal + NADPH + H+  (cytosol)
   Genes: sale:EPH95_01645

Genes: bbr:BB0342, efd:EFD32_0104, bmd:BMD_3612, bmyc:DJ92_1658, hli:HLI_07325, btk:BT9727_3273, bco:Bcell_3340, sale:EPH95_01645